Ubiquinone and other terpenoid-quinone biosynthesis - Thermotoga maritima MSB8
KEGG pathway tma00130
Organism: Thermotoga maritima MSB8 (Prokaryotes > Bacteria > Thermotogota > Thermotoga)
Derived from the reference map by orthology, which does not show that the pathway is active here.
Class: Metabolism > Metabolism of cofactors and vitamins

Ubiquinone (UQ), also called coenzyme Q, and plastoquinone (PQ) are electron carriers in oxidative phosphorylation and photosynthesis, respectively. The quinoid nucleus of ubiquinone is derived from the shikimate pathway; 4-hydroxybenzoate is directly formed from chorismate in bacteria, while it can be formed from either chorismate or tyrosine in yeast. The following biosynthesis of terpenoid moiety involves reactions of prenylation, decarboxylation, and three hydroxylations alternating with three methylations. The order of these reactions are somewhat different between bacteria and yeast. Phylloquinone (vitamin K1), menaquinone (vitamin K2), and tocopherol (vitamin E) are fat-soluble vitamins. Phylloquinone is a compound present in all photosynthetic plants serving as a cofactor for photosystem I-mediated electron transport. Menaquinone is an obligatory component of the electron-transfer pathway in bacteria.

[Reactions]
- 2-Methoxy-6-all-trans-polyprenyl-1,4-benzoquinol => 5-Methoxy-2-methyl-3-(all-trans-polyprenyl)benzene-1,4-diol. S-Adenosyl-L-methionine + 2-Methoxy-6-all-trans-polyprenyl-1,4-benzoquinol <=> S-Adenosyl-L-homocysteine + 5-Methoxy-2-methyl-3-(all-trans-polyprenyl)benzene-1,4-diol (R09737, EC 2.1.1.201). Catalysed by demethylmenaquinone methyltransferase / 2-methoxy-6-polyprenyl-1,4-benzoquinol methylase: TM0753.
- 1,4-Dihydroxy-2-naphthoate + all-trans-Polyprenyl diphosphate => Demethylmenaquinol. all-trans-Polyprenyl diphosphate + 1,4-Dihydroxy-2-naphthoate <=> Demethylmenaquinol + Diphosphate + CO2 (R10757, EC 2.5.1.74). Catalysed by 1,4-dihydroxy-2-naphthoate polyprenyltransferase: TM1528.
- Demethylmenaquinol => Menaquinol. Demethylmenaquinol + S-Adenosyl-L-methionine <=> Menaquinol + S-Adenosyl-L-homocysteine (R09736, EC 2.1.1.163). Catalysed by demethylmenaquinone methyltransferase / 2-methoxy-6-polyprenyl-1,4-benzoquinol methylase: TM0753.
- 2-Polyprenyl-6-methoxy-1,4-benzoquinone + S-Adenosyl-L-methionine <=> 2-Polyprenyl-3-methyl-6-methoxy-1,4-benzoquinone + S-Adenosyl-L-homocysteine (R08774). Catalysed by demethylmenaquinone methyltransferase / 2-methoxy-6-polyprenyl-1,4-benzoquinol methylase: TM0753.

[Compounds on the reference map, across all species]
L-Tyrosine; 4-Hydroxybenzoate; p-Coumaroyl-CoA; Chorismate; Geranyl diphosphate; Geranylgeranyl diphosphate; Ubiquinol; Ubiquinone; trans-Cinnamate; Homogentisate; 4-Coumarate; Menaquinone; Isochorismate; 3-(4-Hydroxyphenyl)pyruvate; Phylloquinone; alpha-Tocopherol; gamma-Tocopherol; 2-Succinylbenzoate; 4-Hydroxybenzoyl-CoA; 2-Succinylbenzoyl-CoA; Phylloquinol; 1,4-Dihydroxy-2-naphthoate; (R)-3-(4-Hydroxyphenyl)lactate; 4-(beta-D-Glucosyloxy)benzoate; all-trans-Nonaprenyl diphosphate; Phytyl diphosphate; 2-Polyprenylphenol; (1R,6R)-6-Hydroxy-2-succinylcyclohexa-2,4-diene-1-carboxylate; Menaquinol; all-trans-Polyprenyl diphosphate; 4-Hydroxy-3-polyprenylbenzoate; Vitamin K1 epoxide; Spirodilactone; Geranylhydroquinone; 2-Phytyl-1,4-naphthoquinone; delta-Tocopherol; beta-Tocopherol; alpha-Tocotrienol; beta-Tocotrienol; gamma-Tocotrienol; delta-Tocotrienol; 1,4-Dihydroxy-2-naphthoyl-CoA; 2-Methyl-6-phytylquinol; 2,3-Dimethyl-5-phytylquinol; 2-Succinyl-5-enolpyruvyl-6-hydroxy-3-cyclohexene-1-carboxylate; Plastoquinol-9; Futalosine; Dehypoxanthine futalosine; Cyclic dehypoxanthine futalosine; 1,4-Dihydroxy-6-naphthoate; Shikonin; 2-Polyprenyl-6-hydroxyphenol; 2-Polyprenyl-6-methoxyphenol; 3,4-Dihydroxy-5-polyprenylbenzoate; 3-Methoxy-4-hydroxy-5-polyprenylbenzoate; 2-Polyprenyl-3-methyl-6-methoxy-1,4-benzoquinone; 2-Polyprenyl-3-methyl-5-hydroxy-6-methoxy-1,4-benzoquinone; 2-Methyl-6-solanyl-1,4-benzoquinol; Geranyl-hydroxybenzoate; 3''-Hydroxy-geranylhydroquinone; Deoxyshikonin; Dihydroechinofuran; Dihydroshikonofuran; Demethylmenaquinol; 2-Methoxy-6-all-trans-polyprenyl-1,4-benzoquinol; 5-Methoxy-2-methyl-3-(all-trans-polyprenyl)benzene-1,4-diol; 2,3-Epoxymenaquinone; 6-Geranylgeranyl-2-methylbenzene-1,4-diol; 6-Geranylgeranyl-2,3-dimethylbenzene-1,4-diol; 3-[(1-Carboxyvinyl)oxy]benzoate; 6-Amino-6-deoxyfutalosine; Demethylphylloquinol; 3-Demethylubiquinol; 2-Carboxy-1,4-naphthoquinone

[Related pathways]
- Oxidative phosphorylation; Phenylalanine, tyrosine and tryptophan biosynthesis; Terpenoid backbone biosynthesis
